kmar (Kluyveromyces_marxianus-GEM): Pyruvate metabolism
Organism: Kluyveromyces marxianus
32 reactions and 37 genes.

reaction | equation | compartment | EC | gene rule | PMID
00311: R01213 C3 (Acetyl-CoA+3-Methyl-2-oxobutanoicacid+H2O=>alpha-Isopropylmalate+CoA) | 3-Methyl-2-oxobutanoic acid + H2O + Acetyl-CoA → CoA + alpha-Isopropylmalate | cytoplasm | - | COBRAProtein577 or COBRAProtein639 or COBRAProtein577 or COBRAProtein639 | -
00312: R01213 C4 (Acetyl-CoA+3-Methyl-2-oxobutanoicacid+H2O=>alpha-Isopropylmalate+CoA) | Acetyl-CoA + 3-Methyl-2-oxobutanoic acid + H2O → alpha-Isopropylmalate + CoA | mitochondrion | - | COBRAProtein577 or COBRAProtein639 or COBRAProtein577 or COBRAProtein639 | -
00300: R00271 C4 (Acetyl-CoA+H2O+2-Oxoglutarate=>(R)-2-Hydroxybutane-1,2,4-tricarboxylate+CoA) | Acetyl-CoA + 2-Oxoglutarate + H2O → CoA + (R)-2-Hydroxybutane-1,2,4-tricarboxylate | mitochondrion | - | COBRAProtein137 or COBRAProtein691 or COBRAProtein137 or COBRAProtein691 | -
01400: R00227 C3 (Acetyl-CoA+H2O=>CoA+Acetate) | H2O + Acetyl-CoA → CoA + Acetate | cytoplasm | - | COBRAProtein159 | -
00443: R00710 C3 (Acetaldehyde+NAD++H2O<=>Acetate+NADH+H+) | NAD+ + Acetaldehyde + H2O ⇌ NADH + H+ + Acetate | cytoplasm | - | COBRAProtein133 or COBRAProtein259 or COBRAProtein260 or COBRAProtein472 or COBRAProtein505 or COBRAProtein133 or COBRAProtein259 or COBRAProtein260 or COBRAProtein472 or COBRAProtein505 or COBRAProtein133 or COBRAProtein259 or COBRAProtein260 or COBRAProtein472 or COBRAProtein505 or COBRAProtein133 or COBRAProtein259 or COBRAProtein260 or COBRAProtein472 or COBRAProtein505 | -
00450: R00711 C3 (Acetaldehyde+NADP++H2O<=>Acetate+NADPH+H+) | Acetaldehyde + H2O + NADP+ ⇌ H+ + Acetate + NADPH | cytoplasm | - | COBRAProtein133 or COBRAProtein259 or COBRAProtein260 or COBRAProtein472 or COBRAProtein505 or COBRAProtein133 or COBRAProtein259 or COBRAProtein260 or COBRAProtein472 or COBRAProtein505 or COBRAProtein133 or COBRAProtein259 or COBRAProtein260 or COBRAProtein472 or COBRAProtein505 | -
00793: R00196 C4 ((S)-Lactate+2Ferricytochromec=>Pyruvate+2Ferrocytochromec+2H+) | (S)-Lactate + 2 Ferricytochrome c → Pyruvate + 2 Ferrocytochrome c + 2 H+ | mitochondrion | - | COBRAProtein288 or COBRAProtein105 or COBRAProtein288 | -
01126: R00014 C4 (Pyruvate+Thiamindiphosphate=>2-(alpha-Hydroxyethyl)thiaminediphosphate+CO2) | Pyruvate + Thiamin diphosphate → CO2 + 2-(alpha-Hydroxyethyl)thiamine diphosphate | mitochondrion | - | COBRAProtein196 and COBRAProtein178 | -
01103: R03270 C4 (2-(alpha-Hydroxyethyl)thiaminediphosphate+EnzymeN6-(lipoyl)lysine=>[Dihydrolipoyllysine-residueacetyltransferase]S-acetyldihydrolipoyllysine+Thiamindiphosphate) | Enzyme N6-(lipoyl)lysine + 2-(alpha-Hydroxyethyl)thiamine diphosphate → [Dihydrolipoyllysine-residue acetyltransferase] S-acetyldihydrolipoyllysine + Thiamin diphosphate | mitochondrion | - | COBRAProtein196 and COBRAProtein178 | -
00120: R02569 C4 (Acetyl-CoA+EnzymeN6-(dihydrolipoyl)lysine<=>CoA+[Dihydrolipoyllysine-residueacetyltransferase]S-acetyldihydrolipoyllysine) | Enzyme N6-(dihydrolipoyl)lysine + Acetyl-CoA ⇌ [Dihydrolipoyllysine-residue acetyltransferase] S-acetyldihydrolipoyllysine + CoA | mitochondrion | - | COBRAProtein697 | -
00797: R00742 C3 (ATP+Acetyl-CoA+HCO3-+H+=>ADP+Orthophosphate+Malonyl-CoA) | H+ + HCO3- + ATP + Acetyl-CoA → Malonyl-CoA + Orthophosphate + ADP | cytoplasm | - | COBRAProtein687 | -
00399: R02527 C4 ((R)-Lactaldehyde+NAD+<=>Methylglyoxal+NADH+H+) | (R)-Lactaldehyde + NAD+ ⇌ Methylglyoxal + H+ + NADH | mitochondrion | - | COBRAProtein17 | -
00614: R02530 C4 ((R)-S-Lactoylglutathione<=>Glutathione+Methylglyoxal) | (R)-S-Lactoylglutathione ⇌ Methylglyoxal + Glutathione | mitochondrion | - | COBRAProtein684 | -
00494: R02260 C4 ((S)-Lactaldehyde+NADP+<=>Methylglyoxal+NADPH+H+) | NADP+ + (S)-Lactaldehyde ⇌ NADPH + Methylglyoxal + H+ | mitochondrion | - | COBRAProtein689 | -
00417: R01736 C4 ((R)-S-Lactoylglutathione+H2O<=>Glutathione+(R)-Lactate) | (R)-S-Lactoylglutathione + H2O ⇌ (R)-Lactate + Glutathione | mitochondrion | - | COBRAProtein328 | -
00794: R00197 C4 ((R)-Lactate+2Ferricytochromec=>Pyruvate+2Ferrocytochromec+2H+) | (R)-Lactate + 2 Ferricytochrome c → Pyruvate + 2 Ferrocytochrome c + 2 H+ | mitochondrion | - | COBRAProtein110 or COBRAProtein498 or COBRAProtein558 or COBRAProtein110 or COBRAProtein498 or COBRAProtein558 or COBRAProtein110 or COBRAProtein498 or COBRAProtein558 or COBRAProtein690 | -
01733: R00214 C4 ((S)-Malate+NAD+=>Pyruvate+CO2+NADH+H+) | (S)-Malate + NAD+ → Pyruvate + CO2 + H+ + NADH | mitochondrion | - | COBRAProtein658 | -
01735: R00342 C4 ((S)-Malate+NAD+<=>Oxaloacetate+NADH+H+) | (S)-Malate + NAD+ ⇌ Oxaloacetate + H+ + NADH | mitochondrion | - | COBRAProtein411 or COBRAProtein471 or COBRAProtein631 or COBRAProtein471 or COBRAProtein631 or COBRAProtein411 or COBRAProtein471 or COBRAProtein631 | -
01734: R00217 C4 (Oxaloacetate=>Pyruvate+CO2) | Oxaloacetate → Pyruvate + CO2 | mitochondrion | - | COBRAProtein658 | -
00296: R07618 C4 (EnzymeN6-(dihydrolipoyl)lysine+NAD+<=>EnzymeN6-(lipoyl)lysine+NADH+H+) | Enzyme N6-(dihydrolipoyl)lysine + NAD+ ⇌ Enzyme N6-(lipoyl)lysine + H+ + NADH | mitochondrion | - | COBRAProtein673 | -
00299: R00271 C3 (Acetyl-CoA+H2O+2-Oxoglutarate=>(R)-2-Hydroxybutane-1,2,4-tricarboxylate+CoA) | 2-Oxoglutarate + H2O + Acetyl-CoA → CoA + (R)-2-Hydroxybutane-1,2,4-tricarboxylate | cytoplasm | - | COBRAProtein137 or COBRAProtein691 or COBRAProtein137 or COBRAProtein691 | -
01607: R00472 C3 (Acetyl-CoA+H2O+Glyoxylate=>(S)-Malate+CoA) | H2O + Acetyl-CoA + Glyoxylate → CoA + (S)-Malate | cytoplasm | - | COBRAProtein641 | -
01435: R00342 C3 ((S)-Malate+NAD+<=>Oxaloacetate+NADH+H+) | NAD+ + (S)-Malate ⇌ NADH + H+ + Oxaloacetate | cytoplasm | - | COBRAProtein411 or COBRAProtein471 or COBRAProtein631 or COBRAProtein471 or COBRAProtein631 or COBRAProtein411 or COBRAProtein471 or COBRAProtein631 | -
00729: R00217 C3 (Oxaloacetate=>Pyruvate+CO2) | Oxaloacetate → Pyruvate + CO2 | cytoplasm | - | COBRAProtein658 | -
00732: R00014 C3 (Pyruvate+Thiamindiphosphate=>2-(alpha-Hydroxyethyl)thiaminediphosphate+CO2) | Pyruvate + Thiamin diphosphate → 2-(alpha-Hydroxyethyl)thiamine diphosphate + CO2 | cytoplasm | - | COBRAProtein307 or COBRAProtein311 or COBRAProtein619 | -
00808: R00344 C3 (ATP+Pyruvate+HCO3-+H+=>ADP+Orthophosphate+Oxaloacetate) | H+ + HCO3- + Pyruvate + ATP → Oxaloacetate + Orthophosphate + ADP | cytoplasm | - | COBRAProtein45 | -
00086: R00341 C3 (ATP+Oxaloacetate=>ADP+Phosphoenolpyruvate+CO2) | Oxaloacetate + ATP → Phosphoenolpyruvate + ADP + CO2 | cytoplasm | - | COBRAProtein400 | -
00156: R00200 C3 (ADP+Phosphoenolpyruvate=>ATP+Pyruvate) | Phosphoenolpyruvate + ADP → Pyruvate + ATP | cytoplasm | - | COBRAProtein636 | -
00493: R00205 C3 (Methylglyoxal+NADP++H2O=>Pyruvate+NADPH+H+) | H2O + NADP+ + Methylglyoxal → H+ + Pyruvate + NADPH | cytoplasm | - | COBRAProtein689 | -
01155: R00238 C3 (2Acetyl-CoA<=>CoA+Acetoacetyl-CoA) | 2 Acetyl-CoA ⇌ CoA + Acetoacetyl-CoA | cytoplasm | - | COBRAProtein663 | -
00441: R00710 C4 (Acetaldehyde+NAD++H2O<=>Acetate+NADH+H+) | Acetaldehyde + NAD+ + H2O ⇌ Acetate + H+ + NADH | mitochondrion | - | COBRAProtein133 or COBRAProtein259 or COBRAProtein260 or COBRAProtein472 or COBRAProtein505 or COBRAProtein133 or COBRAProtein259 or COBRAProtein260 or COBRAProtein472 or COBRAProtein505 | -
00447: R00711 C4 (Acetaldehyde+NADP++H2O<=>Acetate+NADPH+H+) | NADP+ + Acetaldehyde + H2O ⇌ NADPH + Acetate + H+ | mitochondrion | - | COBRAProtein133 or COBRAProtein259 or COBRAProtein260 or COBRAProtein472 or COBRAProtein505 or COBRAProtein133 or COBRAProtein259 or COBRAProtein260 or COBRAProtein472 or COBRAProtein505 | -